Protoheme biosynthesis in Paraburkholderia steynii

Class: Porphyrin-containing compound metabolism. Proteins placed by automatic annotation (unreviewed entries).

Sub-pathway: protoheme from protoporphyrin-IX
Step 1 of 1: protoporphyrin ferrochelatase (EC 4.98.1.1); coproporphyrin ferrochelatase (EC 4.99.1.9). Genes: hemH (BZM27_01500, A0A4R0XNY2), hemH (SAMN04487926_11084, A0A7Z7BAN7)
  heme b + 2 H(+) = protoporphyrin IX + Fe(2+) [RHEA:22584]
  Fe-coproporphyrin III + 2 H(+) = coproporphyrin III + Fe(2+) [RHEA:49572]

Not placed at a step:
Other members. Genes: BZM27_50650 (A0A4R0X391), SAMN04487926_111117 (A0A7Z7FHT7)
